A KEGG organism pathway
Organism: Deinococcus irradiatisoli (Prokaryotes > Bacteria > Deinococcota > Deinococcus)
Derived from the reference map by orthology, which does not show that the pathway is active here.

[Genes]
DKM44_05765: transcription-repair coupling factor [K03723; EC 5.6.2.4]
DKM44_09680: excinuclease ABC subunit A [K03701]
DKM44_03065: excinuclease ABC subunit B [K03702]
DKM44_07960: excinuclease ABC subunit C [K03703]
DKM44_09600: AAA family ATPase [K03657; EC 5.6.2.4]
polA (DKM44_08955): DNA polymerase I [K02335; EC 2.7.7.7]
DKM44_06405: DNA ligase (NAD(+)) LigA [K01972; EC 6.5.1.2]

Name of this pathway: Nucleotide excision repair - Deinococcus irradiatisoli
KEGG pathway dez03420
Class: Genetic Information Processing > Replication and repair
